3,4-dihydroxybenzoate biosynthesis in Klebsiella pneumoniae subsp. pneumoniae MGH 78578

Class: Aromatic compound metabolism. Proteins placed by automatic annotation (unreviewed entries).

Sub-pathway: 3,4-dihydroxybenzoate from 3-dehydroquinate
Step 2 of 2: 3-dehydroshikimate dehydratase (EC 4.2.1.118). Genes: KPN_02130 (A6TAD7)
  3-dehydroshikimate = 3,4-dihydroxybenzoate + H2O [RHEA:24848]
